Organism: Homo sapiens
Evidence: text mining, prediction, high-throughput screens or automatic expansion of pathway diagrams; not curated as such by hand

Text-mined or predicted regulation:
Transcription factors without a cited paper, each regulates transcription of [this gene product]: CEBPA [ARACNe-GTEx, PAZAR, DoRothEA confidence D]; CTCF, EGR1, ETS1, FOS, HNF4A [PAZAR, DoRothEA confidence D]; SATB1 [ReMap, DoRothEA confidence D]

Target: SIGLEC8
Identifier: Q9NYZ4
Protein name: Sialic acid-binding Ig-like lectin 8